L-threonine degradation via oxydo-reductase pathway in Anaerobranca gottschalkii DSM 13577

Class: Amino-acid degradation. Proteins placed by automatic annotation (unreviewed entries).

Sub-pathway: glycine from L-threonine
Step 1 of 2: L-threonine 3-dehydrogenase (EC 1.1.1.103). Genes: tdh (SAMN03080614_101031, A0A1H9ZKB9)
  L-threonine + NAD(+) = (2S)-2-amino-3-oxobutanoate + NADH + H(+) [RHEA:13161]
